A KEGG organism pathway
Organism: Candidatus Pelagibacter giovannonii (Prokaryotes > Bacteria > Alphaproteobacteria > Pelagibacter)
The steps and any description are KEGG's general ones. This genome's genes are matched to them by orthology.

[Reactions]
  3-Oxopropanoate => Acetyl-CoA. 3-Oxopropanoate + CoA + NAD+ <=> Acetyl-CoA + CO2 + NADH + H+ (R00705, EC 1.2.1.18, 1.2.1.27). Catalysed by malonate-semialdehyde dehydrogenase (acetylating) / methylmalonate-semialdehyde dehydrogenase: E5R92_05120.
  3-Oxopropanoate => Acetyl-CoA. 3-Oxopropanoate + CoA + NADP+ <=> Acetyl-CoA + CO2 + NADPH + H+ (R00706, EC 1.2.1.18). Catalysed by malonate-semialdehyde dehydrogenase (acetylating) / methylmalonate-semialdehyde dehydrogenase: E5R92_05120.
  3-Oxopropanoate <=> beta-Alanine. L-Alanine + 3-Oxopropanoate <=> Pyruvate + beta-Alanine (R00907, EC 2.6.1.18). Catalysed by beta-alanine--pyruvate transaminase: E5R92_01940.
  beta-Alanine => Pantothenate. ATP + (R)-Pantoate + beta-Alanine <=> AMP + Diphosphate + Pantothenate (R02473, EC 6.3.2.1). Catalysed by pantoate--beta-alanine ligase: panC (E5R92_00590).
  Malonyl-CoA => Acetyl-CoA. Malonyl-CoA <=> Acetyl-CoA + CO2 (R00233, EC 4.1.1.9). Catalysed by malonyl-CoA decarboxylase: E5R92_00135.
  3-Aminopropanal => beta-Alanine. 3-Aminopropanal + NAD+ + H2O <=> beta-Alanine + NADH + H+ (R00904, EC 1.2.1.3). Catalysed by aldehyde dehydrogenase (NAD+): E5R92_01665, E5R92_06610.
  4-Aminobutyraldehyde => 4-Aminobutanoate. 4-Aminobutyraldehyde + NAD+ + H2O <=> 4-Aminobutanoate + NADH + H+ (R02549, EC 1.2.1.3). Catalysed by aldehyde dehydrogenase (NAD+): E5R92_01665, E5R92_06610.

This pathway is beta-Alanine metabolism - Candidatus Pelagibacter giovannonii.
KEGG pathway peg00410
Class: Metabolism > Metabolism of other amino acids
